AGORA2 Citrobacter freundii FDAARGOS 61: Plant polysaccharide degradation
Organism: Citrobacter freundii FDAARGOS 61
4 reactions and 2 genes.

- H2O + Stachyose ⇌ D-Galactose + Raffinose in the cytosol. a-galactosidase (stachyose) (EC 3.2.1.22), encoded by Citrobacter_freundii_FDAARGOS_61__.RAST.CDS.630.
- H2O + Raffinose → D-Galactose + Sucrose in the cytosol. Raffinose galactohydrolase (EC 3.2.1.22), encoded by Citrobacter_freundii_FDAARGOS_61__.RAST.CDS.630.
- H2O + Raffinose → D-Fructose + Melibiose in the cytosol. raffinose hydrolyzing enzyme (EC 3.2.1.26), encoded by Citrobacter_freundii_FDAARGOS_61__.RAST.CDS.3247.
- H2O + Melibiose → D-Galactose + D-glucose in the cytosol. a-galactosidase (melibiose) (EC 3.2.1.22), encoded by Citrobacter_freundii_FDAARGOS_61__.RAST.CDS.630.

Genes: Citrobacter_freundii_FDAARGOS_61__.RAST.CDS.630, Citrobacter_freundii_FDAARGOS_61__.RAST.CDS.3247